# Exopolysaccharide biosynthesis - Parageobacillus sp. KH3-4
KEGG pathway parg00543
Organism: Parageobacillus sp. KH3-4 (Prokaryotes > Bacteria > Bacilli > Parageobacillus)
The steps and any description are KEGG's general ones. This genome's genes are matched to them by orthology.
Class: Metabolism > Glycan biosynthesis and metabolism

Extracellular polysaccharides or exopolysaccharides (EPS) are diverse macromolecules synthesized by microorganisms and secreted into the surrounding environment. Major parts of biofilms for bacterial communities are formed by exopolysaccharides, such as colonic acid, alginate, Psl polysaccharide, poly-N-acetyl-glucosamine and vibrio polysaccharide. Other examples of EPSs include amylovoran and stewartan in plant-pathogenic bacteria, as well as industrially used xanthan.

## Genes
  PspKH34_03170: undecaprenyl-phosphate alpha-N-acetylglucosaminyl 1-phosphate transferase [K02851; EC 2.7.8.33, 2.7.8.35]
  PspKH34_19240: glycosyl transferase family 1 [K20999]
  cysE (PspKH34_00870): serine acetyltransferase [K00640; EC 2.3.1.30]
